Cysteine Metabolism in Chelatococcus sambhunathii DSM 18167
Subsystem of EMBL GEMs Chelatococcus sambhunathii DSM 18167, a genome-scale metabolic model of Chelatococcus sambhunathii DSM 18167. It holds 12 reactions and 24 genes.
The model file names no subsystems; reactions are grouped by the subsystem or pathway that their identifiers have in BiGG, VMH, KEGG or MetaCyc, so a group may be only a fragment of its pathway.

reaction | equation | compartment | EC | gene rule | PMID
AMPTASECG: Alanyl aminopeptidase (cys-gly) | Cys-Gly + H2O → L-Cysteine + Glycine | cytosol | 3.4.13.18 | WP_055459082.1 or WP_055460004.1 or WP_096335385.1 | -
AHSERL4: Cysteine synthase  Thiosulfate | O-Acetyl-L-serine + Reduced thioredoxin + Thiosulfate ⇌ Acetate + L-Cysteine + H+ + Sulfite + Oxidized thioredoxin | cytosol | 2.5.1.47, 2.5.1.49, 4.2.99.8 | WP_055458269.1 | -
CYSDS: Cysteine Desulfhydrase | L-Cysteine + H2O → Hydrogen sulfide + Ammonium + Pyruvate | cytosol | 4.4.1.8 | WP_055457364.1 or WP_055459394.1 | -
CYSS: Cysteine synthase | O-Acetyl-L-serine + Hydrogen sulfide → Acetate + L-Cysteine + H+ | cytosol | 2.5.1.65 | WP_055457394.1 or WP_055458269.1 or WP_055459457.1 or WP_055459971.1 or WP_055460906.1 or WP_055461067.1 | -
CYSS_2: Cysteine synthase | O-Acetyl-L-serine + Hydrogen sulfide → Acetate + L-Cysteine | cytosol | 2.5.1.47, 2.5.1.65 | WP_055458269.1 | -
SADT2: Sulfate adenyltransferase | ATP + GTP + H2O + Sulfate → Adenosine 5'-phosphosulfate + GDP + Phosphate + Diphosphate | cytosol | 2.7.7.4 | WP_055457270.1 or (WP_055459434.1 and WP_071924544.1) | -
ADSK: Adenylyl-sulfate kinase | Adenosine 5'-phosphosulfate + ATP → ADP + H+ + 3'-Phosphoadenylyl sulfate | cytosol | 2.7.1.25 | WP_082464652.1 | -
PAPSR: Phosphoadenylyl-sulfate reductase (thioredoxin) | 3'-Phosphoadenylyl sulfate + Reduced thioredoxin → 2 H+ + Adenosine 3',5'-bisphosphate + Sulfite + Oxidized thioredoxin | cytosol | 1.8.4.8 | WP_019403177.1 or WP_055460235.1 | -
BPNT: 3',5'-bisphosphate nucleotidase | H2O + Adenosine 3',5'-bisphosphate → AMP + Phosphate | cytosol | 3.1.3.7 | WP_055458134.1 or WP_055460239.1 | -
PAPSR2: Phosphoadenylyl-sulfate reductase (glutaredoxin) | Glutaredoxin (reduced) + 3'-Phosphoadenylyl sulfate → Glutaredoxin (oxidized) + 2 H+ + Adenosine 3',5'-bisphosphate + Sulfite | cytosol | 1.8.4.8 | WP_055459475.1 or WP_055460924.1 | -
SERAT: Serine O-acetyltransferase | Acetyl-CoA + L-Serine ⇌ O-Acetyl-L-serine + CoA | cytosol | 2.3.1.30 | WP_055457297.1 or WP_055458483.1 | -
SLCYSS: O-acetyl-L-serine sulfhydrylase | O-Acetyl-L-serine + Thiosulfate → Acetate + S-Sulfo-L-cysteine | cytosol | 2.5.1.47 | WP_055458269.1 or WP_055460120.1 | -